Organism: Proteus mirabilis HI4320, genome GCF_000069965.1 (Gammaproteobacteria); 8 of 16 orthologous groups of one pathway present.

- RpoA, DNA-directed RNA polymerase, alpha subunit/40 kD subunit (COG0202): PMI_RS16270 (WP_004246941.1, 329 aa)
- RpoB, DNA-directed RNA polymerase, beta subunit/140 kD subunit (COG0085): PMI_RS13755 (WP_004246906.1, 1342 aa)
- RpoC, DNA-directed RNA polymerase, beta' subunit/160 kD subunit (COG0086): PMI_RS13750 (WP_004246908.1, 1409 aa)
- RpoD, DNA-directed RNA polymerase, sigma subunit (sigma70/sigma32) (COG0568): PMI_RS11015 (WP_004244343.1, 329 aa), PMI_RS11730 (WP_004245586.1, 618 aa), PMI_RS17955 (WP_004245383.1, 284 aa)
- RpoE, DNA-directed RNA polymerase specialized sigma subunit, sigma24 family (COG1595): PMI_RS09350 (WP_004243899.1, 192 aa), PMI_RS18450 (WP_004248947.1, 182 aa)
- RpoN, DNA-directed RNA polymerase specialized sigma subunit, sigma54 homolog (COG1508): PMI_RS18150 (WP_004248917.1, 491 aa)
- RpoZ, DNA-directed RNA polymerase, subunit K/omega (COG1758): PMI_RS14150 (WP_004246820.1, 91 aa)
- FliA, DNA-directed RNA polymerase specialized sigma subunit (COG1191): PMI_RS07905 (WP_004248319.1, 240 aa)
Not found in this genome: RpoE (COG3343), RpoEps (COG5503), RpoF (COG1460), RPB5 (COG2012), RPB7 (COG1095), RPB9 (COG1594), RPB11 (COG1761), RPC10 (COG1996)

Pathway or system: RNA polymerase.
